Coenzyme A biosynthesis in Mesorhizobium australicum

Class: Cofactor biosynthesis. Proteins placed by automatic annotation (unreviewed entries).

Sub-pathway: CoA from (R)-pantothenate
Step 1 of 5: pantothenate kinase (EC 2.7.1.33). Genes: coaA (SAMN02982922_0786, A0A1X7MX48)
  (R)-pantothenate + ATP = (R)-4'-phosphopantothenate + ADP + H(+) [RHEA:16373]
Step 3 of 5: phosphopantothenoylcysteine decarboxylase (EC 4.1.1.36); phosphopantothenate--cysteine ligase (CTP) (EC 6.3.2.5). Genes: coaBC (SAMN02982922_1494, A0A1X7N9U4)
  N-[(R)-4-phosphopantothenoyl]-L-cysteine + H(+) = (R)-4'-phosphopantetheine + CO2 [RHEA:16793]
  (R)-4'-phosphopantothenate + L-cysteine + CTP = N-[(R)-4-phosphopantothenoyl]-L-cysteine + CMP + diphosphate + H(+) [RHEA:19397]
Step 4 of 5: pantetheine-phosphate adenylyltransferase (EC 2.7.7.3). Genes: coaD (SAMN02982922_3599, A0A1X7PAC0)
  (R)-4'-phosphopantetheine + ATP + H(+) = 3'-dephospho-CoA + diphosphate [RHEA:19801]
Step 5 of 5: dephospho-CoA kinase (EC 2.7.1.24). Genes: coaE (SAMN02982922_0766, A0A1X7MUK6)
  3'-dephospho-CoA + ATP = ADP + CoA + H(+) [RHEA:18245]
